Regulon: BnaA08g00990D targets
Species: Brassica napus
Database: PlantRegMap
Method: promoter motif matches that lie in conserved elements or pass the FunTFBS conservation filter

Targets with a functional binding site (FunTFBS) (1159):
BnaA01g00030D, BnaA01g01430D, BnaA01g01920D, BnaA01g01930D, BnaA01g02450D, BnaA01g02470D, BnaA01g02930D, BnaA01g04280D, BnaA01g04470D, BnaA01g04770D, BnaA01g05040D, BnaA01g06380D, BnaA01g09250D, BnaA01g09260D, BnaA01g12470D, BnaA01g14910D, BnaA01g15410D, BnaA01g15450D, BnaA01g17760D, BnaA01g18330D, BnaA01g19680D, BnaA01g20000D, BnaA01g20380D, BnaA01g21170D, BnaA01g23660D,
BnaA01g25410D, BnaA01g25830D, BnaA01g25840D, BnaA01g25910D, BnaA01g26190D, BnaA01g26780D, BnaA01g28120D, BnaA01g28930D, BnaA01g30580D, BnaA01g31520D, BnaA01g31790D, BnaA01g31810D, BnaA01g32290D, BnaA01g32300D, BnaA01g32900D, BnaA01g32910D, BnaA01g33310D, BnaA01g33520D, BnaA01g34090D, BnaA02g01330D, BnaA02g01350D, BnaA02g01980D, BnaA02g04830D, BnaA02g05570D, BnaA02g06190D,
BnaA02g06330D, BnaA02g06970D, BnaA02g07560D, BnaA02g11280D, BnaA02g11810D, BnaA02g14400D, BnaA02g14770D, BnaA02g15400D, BnaA02g16450D, BnaA02g18200D, BnaA02g19640D, BnaA02g19940D, BnaA02g20440D, BnaA02g20470D, BnaA02g20750D, BnaA02g24970D, BnaA02g26230D, BnaA02g28050D, BnaA02g28060D, BnaA02g28080D, BnaA02g29450D, BnaA02g30310D, BnaA02g31550D, BnaA02g34370D, BnaA02g35830D,
BnaA02g36220D, BnaA03g01260D, BnaA03g01850D, BnaA03g01980D, BnaA03g02730D, BnaA03g02740D, BNAA03G04060D, BnaA03g04110D, BnaA03g04120D, BnaA03g05760D, BnaA03g05910D, BnaA03g05920D, BnaA03g07120D, BnaA03g07140D, BnaA03g07690D, BnaA03g08480D, BnaA03g09400D, BnaA03g10650D, BnaA03g11090D, BnaA03g12250D, BnaA03g13760D, BnaA03g13970D, BnaA03g16430D, BnaA03g17680D, BnaA03g17850D,
BnaA03g17980D, BnaA03g17990D, BnaA03g20550D, BnaA03g22400D, BnaA03g23950D, BnaA03g26200D, BnaA03g26580D, BnaA03g27370D, BnaA03g27430D, BnaA03g28090D, BnaA03g30070D, BnaA03g30420D, BnaA03g30570D, BnaA03g31340D, BnaA03g31900D, BnaA03g31960D, BnaA03g31990D, BnaA03g32440D, BnaA03g33800D, BnaA03g34020D, BnaA03g34850D, BnaA03g35530D, BnaA03g36030D, BnaA03g36040D, BnaA03g36600D,
BnaA03g39640D, BnaA03g39760D, BnaA03g40890D, BNAA03G41150D, BnaA03g41410D, BnaA03g44400D, BnaA03g45700D, BnaA03g46690D, BnaA03g47560D, BnaA03g47930D, BnaA03g49710D, BnaA03g50010D, BnaA03g50800D, BnaA03g50990D, BnaA03g51220D, BnaA03g51910D, BnaA03g53000D, BnaA03g53850D, BnaA03g54540D, BnaA03g55010D, BnaA03g55550D, BnaA03g55560D, BnaA03g55790D, BnaA03g55910D, BnaA03g55930D,
BnaA03g56070D, BnaA03g58160D, BnaA03g58170D, BnaA03g59180D, BnaA03g60570D, BnaA04g01900D, BnaA04g01910D, BnaA04g02330D, BnaA04g03420D, BnaA04g03520D, BnaA04g04570D, BnaA04g05680D, BnaA04g06590D, BnaA04g06670D, BnaA04g07440D, BnaA04g09240D, BnaA04g09950D, BnaA04g10140D, BnaA04g11760D, BnaA04g11950D, BnaA04g12390D, BnaA04g12400D, BnaA04g13080D, BnaA04g13490D, BnaA04g15100D,
BnaA04g15200D, BnaA04g17140D, BnaA04g17340D, BnaA04g17630D, BnaA04g18570D, BnaA04g18840D, BnaA04g20730D, BnaA04g22110D, BnaA04g22120D, BnaA04g23780D, BnaA04g24240D, BnaA04g24570D, BnaA04g24640D, BnaA04g26030D, BnaA04g28350D, BnaA04g28490D, BnaA05g00540D, BnaA05g01320D, BnaA05g01570D, BnaA05g01670D, BnaA05g03820D, BnaA05g03830D, BnaA05g04860D, BnaA05g05360D, BnaA05g05450D,
BnaA05g05600D, BnaA05g08240D, BnaA05g08280D, BnaA05g08290D, BnaA05g10860D, BnaA05g11110D, BnaA05g12370D, BnaA05g13520D, BnaA05g14430D, BnaA05g15090D, BnaA05g15260D, BnaA05g15290D, BnaA05g15780D, BnaA05g15870D, BnaA05g16610D, BnaA05g16740D, BnaA05g18580D, BnaA05g21410D, BnaA05g21420D, BnaA05g23830D, BnaA05g24320D, BnaA05g24330D, BnaA05g24520D, BnaA05g25020D, BnaA05g25840D,
BnaA05g26690D, BnaA05g26700D, BnaA05g26770D, BnaA05g26780D, BNAA05G26800D, BnaA05g26950D, BnaA05g27230D, BnaA05g27600D, BnaA05g27610D, BnaA05g28050D, BnaA05g28820D, BnaA05g28830D, BnaA05g28890D, BnaA05g28990D, BnaA05g29860D, BnaA05g30070D, BnaA05g31910D, BnaA05g32460D, BnaA05g32470D, BnaA05g32950D, BnaA05g33380D, BnaA05g33480D, BnaA05g34440D, BnaA05g34950D, BnaA05g35000D,
BNAA05G35110D, BnaA05g36200D, BnaA05g36900D, BnaA06g00730D, BnaA06g01660D, BnaA06g02320D, BnaA06g03230D, BnaA06g03930D, BnaA06g04600D, BnaA06g05070D, BnaA06g05560D, BnaA06g06560D, BNAA06G06610D, BnaA06g06660D, BnaA06g07760D, BnaA06g08380D, BnaA06g08480D, BnaA06g08640D, BnaA06g08720D, BnaA06g09720D, BnaA06g10080D, BnaA06g10090D, BnaA06g10810D, BnaA06g12670D, BnaA06g13280D,
BnaA06g13300D, BnaA06g13700D, BnaA06g13730D, BnaA06g13900D, BnaA06g13910D, BnaA06g14160D, BnaA06g14840D, BnaA06g15660D, BnaA06g15670D, BnaA06g16520D, BnaA06g17460D, BnaA06g18900D, BnaA06g19600D, BnaA06g19610D, BnaA06g21080D, BnaA06g24990D, BnaA06g25180D, BnaA06g25710D, BnaA06g26190D, BnaA06g28280D, BnaA06g29140D, BnaA06g30270D, BnaA06g30590D, BnaA06g30610D, BnaA06g32130D,
BnaA06g32180D, BnaA06g32750D, BnaA06g34170D, BnaA06g35850D, BnaA06g36000D, BnaA06g36120D, BnaA06g36130D, BnaA06g36700D, BnaA06g40230D, BnaA07g00960D, BnaA07g01640D, BnaA07g01650D, BnaA07g03680D, BnaA07g05190D, BnaA07g07990D, BnaA07g08320D, BnaA07g08800D, BNAA07G09370D, BnaA07g09920D, BnaA07g11250D, BnaA07g11860D, BnaA07g12710D, BnaA07g13260D, BnaA07g16150D, BnaA07g18870D,
BnaA07g19650D, BnaA07g19660D, BnaA07g19970D, BnaA07g20210D, BnaA07g20880D, BnaA07g22050D, BnaA07g22280D, BnaA07g22690D, BnaA07g23860D, BnaA07g25160D, BnaA07g25340D, BnaA07g26050D, BnaA07g27020D, BnaA07g27160D, BnaA07g27630D, BnaA07g27710D, BnaA07g28110D, BnaA07g28210D, BnaA07g28360D, BnaA07g29250D, BnaA07g29660D, BnaA07g30140D, BnaA07g30150D, BnaA07g31960D, BnaA07g33160D,
BnaA07g34160D, BnaA07g34370D, BnaA07g35230D, BnaA07g35300D, BnaA07g35480D, BnaA07g35490D, BnaA07g35500D, BnaA07g36140D, BnaA07g36320D, BnaA07g37640D, BnaA07g38100D, BnaA07g38150D, BnaA07g38940D, BnaA07g39240D, BnaA08g00880D, BnaA08g01960D, BnaA08g02200D, BNAA08G02240D, BnaA08g04140D, BnaA08g05560D, BnaA08g07230D, BnaA08g08100D, BnaA08g08350D, BnaA08g08430D, BnaA08g09120D,
BnaA08g09530D, BnaA08g10290D, BnaA08g10990D, BnaA08g11020D, BnaA08g11780D, BnaA08g12630D, BnaA08g12840D, BnaA08g13270D, BnaA08g13440D, BnaA08g13900D, BnaA08g14030D, BnaA08g14060D, BnaA08g14860D, BnaA08g15970D, BnaA08g16830D, BnaA08g16940D, BnaA08g17260D, BnaA08g18000D, BnaA08g18380D, BnaA08g19240D, BnaA08g19710D, BnaA08g20340D, BnaA08g21810D, BnaA08g24130D, BnaA08g25550D,
BnaA08g27090D, BnaA08g27340D, BnaA08g27350D, BnaA08g27720D, BnaA08g27970D, BnaA08g28760D, BnaA08g29820D, BnaA08g30290D, BNAA08G31220D, BnaA08g31400D, BnaA09g00580D, BNAA09G01150D, BnaA09g02000D, BnaA09g02270D, BnaA09g02280D, BnaA09g04310D, BnaA09g04560D, BnaA09g04850D, BnaA09g05170D, BnaA09g05260D, BnaA09g05860D, BnaA09g06070D, BnaA09g06410D, BnaA09g07510D, BnaA09g08490D,
BnaA09g08910D, BnaA09g09350D, BnaA09g10260D, BnaA09g11970D, BnaA09g12590D, BnaA09g14560D, BnaA09g15570D, BnaA09g16150D, BnaA09g16220D, BnaA09g17920D, BnaA09g20890D, BnaA09g24740D, BnaA09g25210D, BnaA09g25910D, BnaA09g26520D, BnaA09g26540D, BnaA09g29210D, BnaA09g29460D, BnaA09g31400D, BnaA09g31700D, BnaA09g32600D, BnaA09g33830D, BnaA09g33840D, BnaA09g34180D, BnaA09g34480D,
BnaA09g34700D, BnaA09g35950D, BnaA09g35960D, BnaA09g36870D, BnaA09g38230D, BnaA09g39340D, BnaA09g39640D, BnaA09g40160D, BnaA09g42220D, BnaA09g42940D, BnaA09g42950D, BnaA09g42980D, BnaA09g43440D, BnaA09g44350D, BnaA09g44510D, BnaA09g44520D, BnaA09g44800D, BnaA09g45140D, BnaA09g45150D, BnaA09g45900D, BnaA09g47800D, BnaA09g48370D, BnaA09g48980D, BnaA09g50950D, BnaA09g51150D,
BnaA09g51180D, BnaA09g52470D, BnaA09g52830D, BnaA09g53960D, BNAA09G54510D, BnaA09g54920D, BnaA09g55200D, BnaA09g56810D, BnaA10g01420D, BnaA10g01430D, BnaA10g01940D, BnaA10g01980D, BnaA10g02980D, BnaA10g03340D, BnaA10g03350D, BnaA10g03550D, BnaA10g04150D, BnaA10g04640D, BnaA10g06440D, BnaA10g07100D, BnaA10g07130D, BnaA10g09540D, BnaA10g11100D, BnaA10g11870D, BnaA10g12030D,
BnaA10g12040D, BnaA10g12580D, BnaA10g13360D, BnaA10g14040D, BnaA10g14460D, BnaA10g14860D, BnaA10g15380D, BnaA10g16060D, BnaA10g16510D, BnaA10g17100D, BnaA10g17110D, BnaA10g17120D, BnaA10g17690D, BnaA10g19090D, BnaA10g20010D, BnaA10g20020D, BnaA10g20370D, BnaA10g21060D, BnaA10g21160D, BnaA10g21950D, BnaA10g22560D, BnaA10g22900D, BnaA10g23220D, BnaA10g23250D, BnaA10g23260D,
BnaA10g24870D, BnaA10g24880D, BnaA10g25170D, BnaA10g25180D, BnaA10g25650D, BnaA10g26650D, BnaA10g26920D, BnaA10g27050D, BnaA10g27280D, BnaA10g27770D, BnaA10g27950D, BnaAnng00230D, BnaAnng00840D, BnaAnng00940D, BnaAnng01090D, BnaAnng01630D, BnaAnng01640D, BnaAnng01690D, BnaAnng04840D, BnaAnng05120D, BnaAnng05130D, BnaAnng06280D, BnaAnng06290D, BnaAnng08180D, BnaAnng08530D,
BnaAnng09480D, BnaAnng12110D, BnaAnng12260D, BnaAnng12350D, BnaAnng15940D, BnaAnng16280D, BnaAnng16350D, BnaAnng16380D, BnaAnng19810D, BnaAnng20290D, BnaAnng21220D, BnaAnng21410D, BnaAnng21660D, BnaAnng23450D, BnaAnng24610D, BnaAnng25680D, BnaAnng25900D, BnaAnng26620D, BnaAnng28190D, BnaAnng29430D, BnaAnng32080D, BnaAnng33460D, BnaAnng36180D, BnaAnng36490D, BnaAnng37560D,
BnaAnng39330D, BnaC01g02100D, BnaC01g03710D, BnaC01g03730D, BnaC01g04120D, BnaC01g06300D, BnaC01g06310D, BnaC01g06380D, BnaC01g07650D, BnaC01g07660D, BnaC01g08660D, BnaC01g10860D, BnaC01g12300D, BnaC01g13490D, BnaC01g16700D, BnaC01g17900D, BNAC01G18310D, BnaC01g18350D, BnaC01g20060D, BnaC01g22200D, BnaC01g22240D, BnaC01g25200D, BnaC01g25220D, BnaC01g25380D, BnaC01g26270D,
BnaC01g26350D, BnaC01g26590D, BnaC01g29560D, BnaC01g31190D, BnaC01g32120D, BnaC01g32850D, BnaC01g33100D, BnaC01g33510D, BnaC01g34590D, BnaC01g36040D, BnaC01g37670D, BnaC01g38640D, BnaC01g38980D, BnaC01g39480D, BnaC01g40640D, BnaC01g41640D, BnaC01g42010D, BnaC02g00320D, BnaC02g00540D, BnaC02g02000D, BnaC02g02060D, BnaC02g04480D, BnaC02g05360D, BnaC02g05870D, BnaC02g06500D,
BnaC02g06870D, BnaC02g06880D, BnaC02g07380D, BnaC02g08130D, BnaC02g08480D, BnaC02g09040D, BnaC02g09460D, BnaC02g11900D, BnaC02g15020D, BnaC02g15740D, BnaC02g15840D, BnaC02g15920D, BnaC02g22690D, BnaC02g22980D, BnaC02g23260D, BnaC02g23650D, BnaC02g23660D, BnaC02g27240D, BNAC02G27250D, BnaC02g28000D, BnaC02g28050D, BnaC02g30900D, BnaC02g32870D, BnaC02g33290D, BnaC02g34430D,
BnaC02g35820D, BnaC02g39760D, BnaC02g43290D, BnaC02g45720D, BnaC02g46770D, BnaC02g47870D, BnaC03g00100D, BnaC03g01480D, BnaC03g01990D, BnaC03g02010D, BnaC03g02360D, BnaC03g02370D, BnaC03g03780D, BnaC03g03790D, BnaC03g04060D, BnaC03g04120D, BnaC03g05660D, BnaC03g05710D, BnaC03g09030D, BnaC03g09060D, BnaC03g09070D, BnaC03g10010D, BnaC03g10020D, BnaC03g10810D, BnaC03g13860D,
BnaC03g14550D, BnaC03g15030D, BnaC03g15050D, BnaC03g15690D, BnaC03g19810D, BnaC03g19870D, BnaC03g20320D, BnaC03g22360D, BnaC03g22380D, BnaC03g22640D, BnaC03g22870D, BnaC03g23140D, BnaC03g24920D, BnaC03g27970D, BnaC03g28490D, BNAC03G31450D, BnaC03g33120D, BnaC03g33880D, BnaC03g35340D, BNAC03G35350D, BnaC03g36730D, BnaC03g38350D, BnaC03g38840D, BnaC03g39470D, BnaC03g39550D,
BnaC03g40570D, BnaC03g40580D, BnaC03g41930D, BnaC03g42750D, BnaC03g42820D, BnaC03g47500D, BnaC03g48580D, BnaC03g49090D, BnaC03g49530D, BNAC03G49810D, BnaC03g51500D, BnaC03g51510D, BnaC03g51740D, BnaC03g52750D, BnaC03g54690D, BnaC03g56000D, BnaC03g56080D, BnaC03g56270D, BnaC03g56280D, BnaC03g56640D, BnaC03g57280D, BnaC03g57320D, BnaC03g57660D, BnaC03g58510D, BnaC03g59930D,
BnaC03g60140D, BnaC03g65810D, BnaC03g65880D, BnaC03g66000D, BnaC03g66050D, BnaC03g68150D, BnaC03g70520D, BnaC03g70710D, BnaC03g70850D, BnaC03g70860D, BnaC03g71230D, BnaC03g73230D, BnaC03g74570D, BnaC03g75510D, BnaC03g77030D, BnaC03g77820D, BnaC04g00430D, BnaC04g01280D, BnaC04g02160D, BnaC04g03580D, BnaC04g04200D, BnaC04g09260D, BnaC04g11540D, BnaC04g11730D, BnaC04g11760D,
BnaC04g12380D, BnaC04g14990D, BnaC04g16810D, BnaC04g17710D, BnaC04g19970D, BnaC04g21190D, BnaC04g23500D, BnaC04g26540D, BnaC04g27040D, BnaC04g27740D, BnaC04g28120D, BnaC04g28400D, BnaC04g29180D, BnaC04g29650D, BnaC04g31470D, BnaC04g32740D, BnaC04g33280D, BnaC04g33290D, BnaC04g33750D, BnaC04g35630D, BnaC04g36820D, BnaC04g38250D, BNAC04G40700D, BnaC04g40750D, BnaC04g40960D,
BnaC04g40990D, BnaC04g45040D, BnaC04g45050D, BnaC04g45060D, BnaC04g47540D, BnaC04g48410D, BnaC04g50760D, BnaC04g52560D, BnaC04g52960D, BnaC04g53310D, BnaC04g55460D, BnaC04g55770D, BnaC04g55980D, BnaC05g01520D, BnaC05g01920D, BnaC05g02470D, BnaC05g02950D, BnaC05g03320D, BnaC05g03470D, BnaC05g04260D, BNAC05G04270D, BnaC05g04730D, BnaC05g05790D, BnaC05g08230D, BNAC05G08500D,
BnaC05g09350D, BnaC05g10020D, BnaC05g10140D, BnaC05g10710D, BnaC05g12320D, BnaC05g12790D, BnaC05g14850D, BnaC05g14860D, BNAC05G15020D, BnaC05g15320D, BnaC05g15330D, BnaC05g15810D, BnaC05g16290D, BnaC05g18680D, BNAC05G18890D, BnaC05g19390D, BnaC05g19740D, BnaC05g22310D, BnaC05g26660D, BnaC05g26670D, BnaC05g27930D, BnaC05g28630D, BnaC05g29220D, BnaC05g29230D, BnaC05g29940D,
BnaC05g29990D, BnaC05g30450D, BnaC05g30500D, BnaC05g31260D, BnaC05g32760D, BnaC05g34370D, BnaC05g34380D, BnaC05g34570D, BnaC05g35170D, BnaC05g37640D, BnaC05g39750D, BnaC05g39940D, BnaC05g40790D, BnaC05g40800D, BnaC05g41070D, BnaC05g41390D, BnaC05g42350D, BnaC05g43240D, BnaC05g43300D, BnaC05g43310D, BnaC05g43360D, BnaC05g44400D, BnaC05g44430D, BnaC05g44440D, BnaC05g44850D,
BnaC05g45050D, BnaC05g45830D, BnaC05g46520D, BnaC05g47210D, BnaC05g49020D, BnaC05g49030D, BnaC05g49480D, BnaC06g01830D, BnaC06g02480D, BnaC06g03480D, BnaC06g04920D, BNAC06G06900D, BnaC06g08030D, BnaC06g08730D, BnaC06g08900D, BnaC06g10300D, BnaC06g10690D, BnaC06g11150D, BnaC06g11880D, BnaC06g12710D, BnaC06g14230D, BnaC06g14830D, BnaC06g14840D, BnaC06g15480D, BnaC06g15530D,
BnaC06g16070D, BnaC06g16310D, BnaC06g17800D, BNAC06G18900D, BnaC06g18910D, BnaC06g19660D, BnaC06g19700D, BnaC06g20740D, BnaC06g22470D, BnaC06g23550D, BnaC06g24220D, BnaC06g24230D, BnaC06g24710D, BnaC06g25500D, BnaC06g26350D, BnaC06g26920D, BnaC06g27360D, BnaC06g27950D, BnaC06g28090D, BnaC06g29220D, BnaC06g29780D, BnaC06g29790D, BnaC06g29900D, BnaC06g29980D, BnaC06g31050D,
BnaC06g31060D, BnaC06g32420D, BnaC06g33890D, BnaC06g38780D, BnaC06g38880D, BnaC06g39200D, BnaC06g39750D, BnaC06g40150D, BnaC06g40210D, BnaC06g40420D, BnaC06g42550D, BnaC06g42860D, BnaC06g43110D, BnaC07g01380D, BnaC07g03610D, BnaC07g03710D, BnaC07g05700D, BnaC07g06500D, BnaC07g10300D, BNAC07G12430D, BnaC07g13720D, BnaC07g15130D, BnaC07g15460D, BnaC07g16790D, BnaC07g17680D,
BnaC07g18140D, BnaC07g18970D, BnaC07g19050D, BnaC07g19120D, BnaC07g20640D, BnaC07g23560D, BnaC07g23570D, BnaC07g24290D, BnaC07g26120D, BnaC07g26180D, BnaC07g26200D, BnaC07g26850D, BnaC07g27850D, BnaC07g27860D, BnaC07g29080D, BnaC07g30730D, BnaC07g30790D, BnaC07g31680D, BnaC07g31690D, BnaC07g31840D, BnaC07g32060D, BnaC07g36250D, BnaC07g39980D, BnaC07g40180D, BnaC07g43050D,
BnaC07g44660D, BnaC07g45190D, BnaC07g46280D, BnaC07g46350D, BnaC07g48280D, BnaC07g48790D, BnaC07g50320D, BnaC08g00520D, BnaC08g00780D, BnaC08g01170D, BnaC08g01940D, BnaC08g02470D, BNAC08G06420D, BnaC08g06700D, BnaC08g07950D, BnaC08g12550D, BnaC08g12820D, BnaC08g13450D, BnaC08g18230D, BnaC08g19110D, BnaC08g19590D, BnaC08g19720D, BnaC08g21480D, BnaC08g24610D, BnaC08g24870D,
BnaC08g25410D, BnaC08g25520D, BnaC08g25530D, BnaC08g25660D, BnaC08g27460D, BnaC08g28560D, BnaC08g29850D, BnaC08g30520D, BnaC08g31040D, BnaC08g31350D, BnaC08g36110D, BnaC08g37490D, BnaC08g37970D, BnaC08g38900D, BnaC08g38980D, BnaC08g38990D, BnaC08g39670D, BnaC08g39970D, BNAC08G40100D, BnaC08g40110D, BnaC08g42320D, BnaC08g43280D, BnaC08g44720D, BNAC08G45960D, BnaC08g45990D,
BnaC08g46060D, BnaC08g46920D, BnaC08g49240D, BnaC08g49370D, BnaC09g00220D, BnaC09g01430D, BnaC09g03940D, BnaC09g04010D, BnaC09g04390D, BnaC09g04740D, BnaC09g04830D, BnaC09g06310D, BnaC09g07020D, BnaC09g09880D, BnaC09g10420D, BnaC09g18720D, BnaC09g19640D, BnaC09g21550D, BnaC09g23790D, BnaC09g24090D, BnaC09g26700D, BnaC09g27710D, BnaC09g30250D, BnaC09g30490D, BnaC09g32030D,
BnaC09g32930D, BnaC09g33640D, BnaC09g33690D, BNAC09G33700D, BnaC09g34300D, BnaC09g34310D, BnaC09g34770D, BnaC09g36620D, BnaC09g37230D, BnaC09g39370D, BnaC09g40130D, BnaC09g42780D, BnaC09g45090D, BnaC09g45340D, BnaC09g46090D, BnaC09g46520D, BnaC09g46690D, BnaC09g47440D, BnaC09g47820D, BnaC09g47830D, BnaC09g49680D, BnaC09g49790D, BnaC09g49820D, BnaC09g50650D, BNAC09G50690D,
BnaC09g51260D, BnaC09g51570D, BnaC09g52040D, BnaC09g52050D, BnaC09g52980D, BnaC09g53440D, BnaCnng00010D, BnaCnng00140D, BnaCnng01070D, BNACNNG01430D, BnaCnng01970D, BnaCnng02130D, BnaCnng02920D, BnaCnng03610D, BnaCnng03970D, BnaCnng04780D, BnaCnng04930D, BnaCnng05520D, BnaCnng05530D, BnaCnng05930D, BnaCnng05940D, BnaCnng06280D, BnaCnng06350D, BnaCnng08000D, BnaCnng08120D,
BnaCnng09560D, BnaCnng09640D, BnaCnng10040D, BnaCnng10610D, BnaCnng10890D, BnaCnng11320D, BnaCnng11920D, BnaCnng11980D, BnaCnng12010D, BnaCnng12060D, BnaCnng13300D, BnaCnng16360D, BnaCnng18830D, BnaCnng18840D, BnaCnng19770D, BnaCnng21650D, BnaCnng23940D, BnaCnng24900D, BnaCnng25590D, BnaCnng25900D, BnaCnng28500D, BnaCnng29200D, BnaCnng30750D, BnaCnng31270D, BnaCnng31280D,
BnaCnng31410D, BnaCnng32500D, BNACNNG33190D, BnaCnng34610D, BnaCnng35050D, BnaCnng35860D, BnaCnng35870D, BnaCnng36360D, BNACNNG38380D, BnaCnng39240D, BnaCnng39660D, BnaCnng39710D, BnaCnng39920D, BnaCnng40350D, BnaCnng40770D, BnaCnng41510D, BNACNNG41560D, BnaCnng43150D, BnaCnng43250D, BnaCnng44970D, BnaCnng46900D, BnaCnng50980D, BnaCnng52150D, BnaCnng52650D, BnaCnng53880D,
BnaCnng53890D, BnaCnng54050D, BnaCnng54190D, BnaCnng55240D, BnaCnng56500D, BnaCnng56800D, BnaCnng59700D, BnaCnng59960D, BnaCnng60730D, BnaCnng63180D, BnaCnng64330D, BnaCnng65460D, BnaCnng65530D, BnaCnng66190D, BnaCnng66390D, BnaCnng67130D, BnaCnng68570D, BnaCnng69370D, BnaCnng70000D, BnaCnng70760D, BnaCnng72190D, BnaCnng73880D, BnaCnng74400D, BnaCnng74650D, BnaCnng75930D,
BnaCnng75980D, BnaCnng76110D, BnaCnng77060D, BnaCnng77590D, BnaCnng77620D, BnaCnng77630D, BnaUnng01930D, BnaUnng02540D, BnaUnng03160D
